ecModel_batch_improved (Yeast-Species-GEMs, ec_Saccharomyces_eubayanus_GEM): Alanine, aspartate and glutamate metabolism
Organism: Saccharomyces eubayanus
43 reactions and 26 genes.

reaction | equation | compartment | EC | gene rule | PMID
r_0151: adenylosuccinate lyase (AICAR) | 5'-phosphoribosyl-4-(N-succinocarboxamide)-5-aminoimidazole → AICAR + fumarate | cytoplasm | 4.3.2.2 | A0A0L8RFN2_SACEU | -
r_0152_REV: adenylosuccinate lyase (reversible) | AMP + fumarate → adenylo-succinate | cytoplasm | 4.3.2.2 | A0A0L8RFN2_SACEU | -
r_0152: adenylosuccinate lyase | adenylo-succinate → AMP + fumarate | cytoplasm | 4.3.2.2 | A0A0L8RFN2_SACEU | -
r_0207_REV: argininosuccinate lyase (reversible) | fumarate + L-arginine → (N(omega)-L-arginino)succinic acid | cytoplasm | 4.3.2.1 | A0A0L8RI93_SACEU or A0A0L8RIS7_SACEU | -
r_0207: argininosuccinate lyase | (N(omega)-L-arginino)succinic acid → fumarate + L-arginine | cytoplasm | 4.3.2.1 | A0A0L8RI93_SACEU or A0A0L8RIS7_SACEU | -
r_0208_REV: argininosuccinate synthase (reversible) | (N(omega)-L-arginino)succinic acid + AMP + diphosphate + H+ → ATP + L-aspartate + L-citrulline | cytoplasm | 6.3.4.5 | A0A0L8RIK0_SACEU | -
r_0208: argininosuccinate synthase | ATP + L-aspartate + L-citrulline → (N(omega)-L-arginino)succinic acid + AMP + diphosphate + H+ | cytoplasm | 6.3.4.5 | A0A0L8RIK0_SACEU | -
r_0211: asparagine synthase (glutamine-hydrolysing) | ATP + H2O + L-aspartate + L-glutamine → AMP + diphosphate + H+ + L-asparagine + L-glutamate | cytoplasm | 6.3.5.4 | A0A0L8RJD0_SACEU or A0A0L8RJD0_SACEU | -
r_0679: L-asparaginase | H2O + L-asparagine → ammonium + L-aspartate | cytoplasm | 3.5.1.1 | A0A0L8RPD7_SACEU | -
r_0214: aspartate carbamoyltransferase | carbamoyl phosphate + L-aspartate → H+ + N-carbamoyl-L-aspartate + phosphate | cytoplasm | 2.1.3.2, 6.3.5.5 | A0A0L8RGC8_SACEU or A0A0L8RGY9_SACEU | -
r_0153No1: adenylosuccinate synthase (No1) | GTP + IMP + L-aspartate + 5.0505e-05 prot_A0A0L8RC46 → adenylo-succinate + GDP + 2 H+ + phosphate | cytoplasm | - | A0A0L8RC46_SACEU | -
arm_r_0216: aspartate transaminase (arm) | 2-oxoglutarate + L-aspartate → pmet_r_0216 | cytoplasm | - | A0A0L8REV9_SACEU or A0A0L8RFL6_SACEU | -
r_0216No1: aspartate transaminase (No1) | pmet_r_0216 + 8.6266e-07 prot_A0A0L8REV9 → L-glutamate + oxaloacetate | cytoplasm | - | A0A0L8REV9_SACEU | -
r_0469No1: glutamate decarboxylase (No1) | H+ + L-glutamate + 3.6075e-05 prot_A0A0L8RDR3 → CO2 + gamma-aminobutyrate | cytoplasm | - | A0A0L8RDR3_SACEU | -
r_0068: 4-aminobutyrate transaminase | 2-oxoglutarate + gamma-aminobutyrate → L-glutamate + succinic semialdehyde | cytoplasm | 2.6.1.19 | A0A0L8RK27_SACEU | -
r_0470No1: glutamate dehydrogenase (NAD) (No1) | H2O + L-glutamate + NAD + 1.1574e-05 prot_A0A0L8RL68 → 2-oxoglutarate + ammonium + H+ + NADH | cytoplasm | - | A0A0L8RL68_SACEU | -
r_0471: glutamate dehydrogenase (NADP) | 2-oxoglutarate + ammonium + H+ + NADPH → H2O + L-glutamate + NADP(+) | cytoplasm | 1.4.1.4 | A0A0L8RPC4_SACEU or A0A0L8RPC4_SACEU | -
r_0476No1: glutamine synthetase (No1) | ammonium + ATP + L-glutamate + 3.9124e-05 prot_A0A0L8RA64 → ADP + H+ + L-glutamine + phosphate | cytoplasm | - | A0A0L8RA64_SACEU | -
r_0250: carbamoyl-phosphate synthase (glutamine-hydrolysing) | 2 ATP + bicarbonate + H2O + L-glutamine → 2 ADP + carbamoyl phosphate + 2 H+ + L-glutamate + phosphate | cytoplasm | 2.1.3.2, 6.3.5.5 | (A0A0L8RGC8_SACEU and A0A0L8RBN7_SACEU) or (A0A0L8RGY9_SACEU and A0A0L8RBN7_SACEU) | -
arm_r_0216_REV: aspartate transaminase (reversible) (arm) | L-glutamate + oxaloacetate → pmet_r_0216_REV | cytoplasm | - | A0A0L8REV9_SACEU or A0A0L8RFL6_SACEU | -
r_0216_REVNo1: aspartate transaminase (reversible) (No1) | 4.8393e-07 prot_A0A0L8REV9 + pmet_r_0216_REV → 2-oxoglutarate + L-aspartate | cytoplasm | - | A0A0L8REV9_SACEU | -
r_0472: glutamate synthase (NADH2) | 2-oxoglutarate + H+ + L-glutamine + NADH → 2 L-glutamate + NAD | cytoplasm | 1.4.1.14 | A0A0L8RLA5_SACEU | -
r_0681No1: L-erythro-4-hydroxyglutamate:2-oxoglutarate aminotransferase (No1) | 2-oxoglutarate + erythro-4-hydroxy-L-glutamic acid + 8.6266e-07 prot_A0A0L8REV9 → 4-hydroxy-2-oxoglutarate + L-glutamate | cytoplasm | - | A0A0L8REV9_SACEU | -
r_0216_REVNo2: aspartate transaminase (reversible) (No2) | 4.8393e-07 prot_A0A0L8RFL6 + pmet_r_0216_REV → 2-oxoglutarate + L-aspartate | cytoplasm | - | A0A0L8RFL6_SACEU | -
r_0477: glutamine-fructose-6-phosphate transaminase | D-fructose 6-phosphate + L-glutamine → alpha-D-glucosamine 6-phosphate + L-glutamate | cytoplasm | 2.6.1.16 | A0A0L8RFS6_SACEU or A0A0L8RD89_SACEU | -
r_0915: phosphoribosylpyrophosphate amidotransferase | H2O + L-glutamine + PRPP → 5-phosphoribosylamine + diphosphate + L-glutamate | cytoplasm | 2.4.2.14 | A0A0L8RDX6_SACEU | -
r_1023No1: succinate-semialdehyde dehydrogenase (NADP) (No1) | H2O + NADP(+) + succinic semialdehyde + 1.5783e-06 prot_A0A0L8RMS0 → 2 H+ + NADPH + succinate | cytoplasm | - | A0A0L8RMS0_SACEU | -
r_0216No2: aspartate transaminase (No2) | pmet_r_0216 + 8.6266e-07 prot_A0A0L8RFL6 → L-glutamate + oxaloacetate | cytoplasm | - | A0A0L8RFL6_SACEU | -
r_0156: alanine glyoxylate aminotransferase | glyoxylate + L-alanine → L-glycine + pyruvate | cytoplasm | 2.6.1.44 | A0A0L8RKW9_SACEU | -
r_0012: 1-pyrroline-5-carboxylate dehydrogenase | 1-pyrroline-5-carboxylate + 2 H2O + NAD → H+ + L-glutamate + NADH | mitochondrion | 1.2.1.88 | A0A0L8RIU4_SACEU | -
r_0012_REV: 1-pyrroline-5-carboxylate dehydrogenase (reversible) | H+ + L-glutamate + NADH → 1-pyrroline-5-carboxylate + 2 H2O + NAD | mitochondrion | 1.2.1.88 | A0A0L8RIU4_SACEU | -
r_0674_REV: L-alanine transaminase (reversible) | L-glutamate + pyruvate → 2-oxoglutarate + L-alanine | mitochondrion | 2.6.1.2 | A0A0L8RF17_SACEU or A0A0L8RNB5_SACEU | -
r_0674: L-alanine transaminase | 2-oxoglutarate + L-alanine → L-glutamate + pyruvate | mitochondrion | 2.6.1.2 | A0A0L8RF17_SACEU or A0A0L8RNB5_SACEU | -
r_0217No1: aspartate transaminase (No1) | L-glutamate [mitochondrion] + oxaloacetate [mitochondrion] + 4.8393e-07 prot_A0A0L8RFL6 [cytoplasm] → 2-oxoglutarate [mitochondrion] + L-aspartate [mitochondrion] | several | - | A0A0L8RFL6_SACEU | -
r_0682No1: L-erythro-4-hydroxyglutamate:2-oxoglutarate aminotransferase (No1) | 2-oxoglutarate [mitochondrion] + erythro-4-hydroxy-L-glutamic acid [mitochondrion] + 8.6266e-07 prot_A0A0L8RFL6 [cytoplasm] → 4-hydroxy-2-oxoglutarate [mitochondrion] + L-glutamate [mitochondrion] | several | - | A0A0L8RFL6_SACEU | -
r_0672: L-1-pyrroline-3-hydroxy-5-carboxylate dehydrogenase | 1-pyrroline-3-hydroxy-5-carboxylic acid + 2 H2O + NAD → erythro-4-hydroxy-L-glutamic acid + H+ + NADH | mitochondrion | 1.2.1.88 | A0A0L8RIU4_SACEU | -
r_0672_REV: L-1-pyrroline-3-hydroxy-5-carboxylate dehydrogenase (reversible) | erythro-4-hydroxy-L-glutamic acid + H+ + NADH → 1-pyrroline-3-hydroxy-5-carboxylic acid + 2 H2O + NAD | mitochondrion | 1.2.1.88 | A0A0L8RIU4_SACEU | -
r_0673_REV: L-4-hydroxyglutamate semialdehyde dehydrogenase (reversible) | erythro-4-hydroxy-L-glutamic acid + 2 H+ + NADH → H2O + L-4-hydroxyglutamic semialdehyde + NAD | mitochondrion | 1.2.1.88 | A0A0L8RIU4_SACEU | -
r_0673: L-4-hydroxyglutamate semialdehyde dehydrogenase | H2O + L-4-hydroxyglutamic semialdehyde + NAD → erythro-4-hydroxy-L-glutamic acid + 2 H+ + NADH | mitochondrion | 1.2.1.88 | A0A0L8RIU4_SACEU | -
r_0218No1: aspartate transaminase (No1) | 2-oxoglutarate [peroxisome] + L-aspartate [peroxisome] + 8.6266e-07 prot_A0A0L8REV9 [cytoplasm] → L-glutamate [peroxisome] + oxaloacetate [peroxisome] | several | - | A0A0L8REV9_SACEU | -
r_1065No1: tyrosine transaminase (No1) | 3-(4-hydroxyphenyl)pyruvate [peroxisome] + L-glutamate [peroxisome] + 1.9841e-05 prot_A0A0L8REV9 [cytoplasm] → 2-oxoglutarate [peroxisome] + L-tyrosine [peroxisome] | several | - | A0A0L8REV9_SACEU | -
r_0683No1: L-erythro-4-hydroxyglutamate:2-oxoglutarate aminotransferase (No1) | 2-oxoglutarate [peroxisome] + erythro-4-hydroxy-L-glutamic acid [peroxisome] + 8.6266e-07 prot_A0A0L8REV9 [cytoplasm] → 4-hydroxy-2-oxoglutarate [peroxisome] + L-glutamate [peroxisome] | several | - | A0A0L8REV9_SACEU | -
r_0218_REVNo1: aspartate transaminase (reversible) (No1) | L-glutamate [peroxisome] + oxaloacetate [peroxisome] + 4.8393e-07 prot_A0A0L8REV9 [cytoplasm] → 2-oxoglutarate [peroxisome] + L-aspartate [peroxisome] | several | - | A0A0L8REV9_SACEU | -

Genes: A0A0L8RIU4_SACEU, A0A0L8RK27_SACEU, A0A0L8RFN2_SACEU, A0A0L8RKW9_SACEU, A0A0L8RI93_SACEU, A0A0L8RIS7_SACEU, A0A0L8RIK0_SACEU, A0A0L8RJD0_SACEU, A0A0L8RGC8_SACEU, A0A0L8RGY9_SACEU, A0A0L8RBN7_SACEU, A0A0L8RPC4_SACEU, A0A0L8RLA5_SACEU, A0A0L8RFS6_SACEU, A0A0L8RD89_SACEU, A0A0L8RF17_SACEU, A0A0L8RNB5_SACEU, A0A0L8RPD7_SACEU, A0A0L8RDX6_SACEU, A0A0L8RC46_SACEU, A0A0L8REV9_SACEU, A0A0L8RFL6_SACEU, A0A0L8RDR3_SACEU, A0A0L8RL68_SACEU, A0A0L8RA64_SACEU, A0A0L8RMS0_SACEU